Nutrient uptake > nitrogen assimilation > nitrate assimilation > nitrite reductase
Solanum lycopersicum, MapMan bin assignment (PLAZA 5.0)

Identifier: 25.1.3.2
Parent bin: Nutrient uptake > nitrogen assimilation > nitrate assimilation

Genes assigned to this bin (2):
- nii1 (nitrite reductase)
- LOC778326 (ferredoxin--nitrite reductase, chloroplastic)
